Organism: Eucalyptus grandis. PlantSEED functional roles with their genes and reactions; genes were assigned by protein similarity to curated Arabidopsis enzymes.

Catalase (EC 1.11.1.6)
  genes: Eucgr.F01776.1, Eucgr.F01777.1, Eucgr.F01775.1, Eucgr.F03557.1
  2 H2O2 => 2 H2O + O2

PlantSEED subsystem: Detoxification.
Class: Other
MetaCyc pathways covered: superoxide radicals degradation